Organism: Brachionus plicatilis. Proteins placed by automatic annotation (unreviewed entries).

Member: hexokinase (EC 2.7.1.1); glucokinase (EC 2.7.1.2). Genes: BpHYR1_044802 (A0A3M7QH27)
  D-glucose + ATP = D-glucose 6-phosphate + ADP + H(+) [RHEA:17825]
  a D-hexose + ATP = a D-hexose 6-phosphate + ADP + H(+) [RHEA:22740]
  D-fructose + ATP = D-fructose 6-phosphate + ADP + H(+) [RHEA:16125]
Member: hexokinase (EC 2.7.1.1); glucokinase (EC 2.7.1.2). Genes: BpHYR1_045336 (A0A3M7SRT8)
  D-glucose + ATP = D-glucose 6-phosphate + ADP + H(+) [RHEA:17825]
  a D-hexose + ATP = a D-hexose 6-phosphate + ADP + H(+) [RHEA:22740]
  D-fructose + ATP = D-fructose 6-phosphate + ADP + H(+) [RHEA:16125]
  D-mannose + ATP = D-mannose 6-phosphate + ADP + H(+) [RHEA:11028]
Member: aldose 1-epimerase (EC 5.1.3.3). Genes: BpHYR1_039265 (A0A3M7SZ60)
  alpha-D-galactose = beta-D-galactose [RHEA:28675]

Pathway: hexose metabolism (carbohydrate metabolism) in Brachionus plicatilis.
